# Morchella dunalii PhC 240 v1.0 (Mordun1)

Carbohydrate-active enzymes of this genome, by CAZy family (JGI protein ids).
Taxonomy ID: 1582327
Lineage: cellular organisms; Eukaryota; Opisthokonta; Fungi; Dikarya; Ascomycota; saccharomyceta; Pezizomycotina; Pezizomycetes; Pezizales; Morchellaceae; Morchella; Morchella sect. Distantes
PMID: 40769152
Glycoside Hydrolases (GH) in 180 proteins; GlycosylTransferases (GT) in 70 proteins; Polysaccharide Lyases (PL) in 22 proteins; Carbohydrate Esterases (CE) in 22 proteins; Auxiliary Activitys (AA) in 55 proteins; Carbohydrate-Binding Modules (CBM) in 47 proteins

GH1 (3): 654480; 351666; 601726
GH2 (4): 55685; 673629; 714896; 653311
GH3 (11): 620425; 615021; 168991; 252880; 598500; 683107; 703009; 587835; 710184; 683455; 611142
GH5 (13): 745137; 614668; 571015; 745246; 703364; 680422; 314384; 96722; 735352; 580263; 701032; 658100; 699015
GH6 (2): 644900; 703111
GH7 (2): 576965; 635349
GH10 (2): 679785; 363861
GH12 (1): 594462
GH13 (4): 632233; 689225; 634400; 72399
GH13+GH133 (1): 597294
GH15 (2): 700613; 573964
GH16 (9): 627166; 70165; 667347; 636168; 614736; 575039; 305429; 663929; 618899
GH17 (7): 117072; 584261; 659454; 343541; 45845; 723223; 585958
GH18 (3): 658562; 703493; 688764
GH20 (2): 608110; 667906
GH27 (4): 595193; 706524; 581442; 745269
GH27+CBMnc (1): 611913
GH28 (5): 364226; 214179; 668560; 581153; 609007
GH31 (9): 715135; 632234; 157301; 584897; 227594; 696558; 732223; 579353; 573132
GH32 (1): 424937
GH35 (5): 635987; 595339; 608201; 637173; 703520
GH36 (1): 662020
GH37 (1): 645050
GH38 (1): 656964
GH39 (1): 733143
GH43 (8): 699646; 716694; 710810; 587820; 608912; 711370; 742804; 579153
GH43+CBM35 (2): 690480; 579579
GH43+CBM91 (2): 667910; 728938
GH45 (1): 716523
GH47 (5): 699109; 657516; 633255; 658607; 712284
GH51 (5): 678525; 272491; 605557; 182900; 711841
GH53 (1): 596440
GH55 (2): 711569; 197782
GH63 (1): 641331
GH65+CBMnc (1): 575625
GH71 (1): 588061
GH72 (3): 652724; 38676; 704683
GH72+CBM43 (1): 658445
GH74 (1): 690387
GH75 (2): 480854; 610396
GH76 (4): 572823; 684427; 393309; 699177
GH78 (2): 710794; 583850
GH79 (1): 667862
GH81 (1): 717424
GH85 (1): 644139
GH88 (2): 499877; 693122
GH92 (1): 574542
GH93 (1): 574449
GH95 (2): 737431; 602354
GH105 (2): 268050; 229194
GH106 (1): 692951
GH115 (2): 716572; 721107
GH125 (1): 636652
GH127 (1): 696631
GH128 (1): 588914
GH131+CBM1 (1): 443307
GH132 (2): 577023; 569514
GH134 (1): 619869
GH140 (1): 690427
GH152 (1): 607943
GH154 (1): 705259
GHnc (6): 381103; 643228; 573683; 627221; 364080; 735079
GT1 (5): 725252; 685816; 668654; 258800; 597714
GT2 (10): 325840; 619812; 9777; 9727; 632328; 584250; 725014; 696920; 581185; 583243
GT3 (1): 585062
GT4 (4): 572241; 698904; 572083; 606889
GT8 (4): 582349; 690356; 716710; 688739
GT15 (5): 700077; 63018; 668129; 669119; 682572
GT20 (3): 703228; 588597; 588544
GT21 (1): 261272
GT22 (4): 692111; 656584; 584878; 573171
GT24 (1): 113431
GT32 (2): 89052; 347689
GT33 (1): 644625
GT34 (3): 652084; 395760; 628937
GT35 (1): 716801
GT39 (3): 609977; 481942; 572902
GT41 (1): 571153
GT48 (1): 684278
GT50 (1): 572731
GT57 (2): 598218; 593708
GT58 (1): 48989
GT59 (1): 612743
GT62 (3): 587318; 698757; 698312
GT66 (1): 654024
GT69 (2): 147455; 618080
GT76 (1): 572904
GT90 (3): 227570; 700668; 636985
GTnc (5): 318898; 598502; 659127; 618770; 72740
PL1 (10): 644310; 580071; 626856; 616161; 648510; 690106; 616530; 601398; 701212; 583483
PL3 (4): 252591; 605255; 607557; 572394
PL4 (6): 718165; 725832; 634830; 232402; 588229; 575082
PL42 (1): 113636
CE1 (1): 322586
CE3 (1): 582638
CE4 (1): 583954
CE5 (6): 635809; 727606; 738643; 684841; 648353; 740999
CE8 (2): 610365; 571343
CE12 (3): 741049; 732304; 660718
CE16 (2): 651458; 668169
AA1 (4): 643191; 698504; 144544; 668619
AA2 (1): 599508
AA3 (8): 663603; 591867; 594115; 641066; 727358; 673137; 619409; 647569
AA6 (1): 736855
AA7 (1): 508744
AA8+AA3+CBM1 (2): 589381; 32473
AA9 (18): 657680; 570830; 610228; 578807; 581875; 676696; 639200; 699461; 668256; 150279; 705795; 58365; 683435; 620633; 679463; 426300; 676431; 699462
AA9+CBM1 (4): 478620; 598711; 446392; 738618
AA11 (8): 582541; 676476; 634331; 635427; 559058; 584353; 574139; 573872
AA12 (1): 696017
AA14 (2): 742671; 632003
AA16 (1): 592111
AAnc (1): 686132
CBM1 (2): 580097; 650564
CBM1+CE16 (1): 685430
CBM1+GH10 (1): 649177
CBM1+GH27 (1): 719315
CBM1+GH5 (3): 253578; 736507; 738940
CBM1+GH6 (1): 36121
CBM1+PL1 (1): 693618
CBM13 (1): 629022
CBM18+CBM18+CBM18 (1): 668003
CBM18+CBM18+CBM18+CBM18+AA5 (1): 382985
CBM18+CBM18+CBM18+CE4 (1): 656702
CBM18+CBM18+CE4 (1): 637624
CBM18+CE4 (3): 740546; 489525; 699628
CBM18+GH16 (1): 284379
CBM18+GH18 (1): 721018
CBM21 (2): 699684; 72388
CBM21+GH13 (1): 410830
CBM35+GH26 (1): 742731
CBM35+GH26+CBM1 (1): 712842
CBM48 (3): 680546; 644929; 558998
CBM48+GH13 (1): 631868
CBM50 (1): 551968
CBM52+CBM52 (1): 696371
CBMnc (1): 354520